L-arginine biosynthesis in Stakelama pacifica

Class: Amino-acid biosynthesis. Proteins placed by automatic annotation (unreviewed entries).

Sub-pathway: N(2)-acetyl-L-ornithine from L-glutamate
Step 1 of 4: amino-acid N-acetyltransferase (EC 2.3.1.1); glutamate N-acetyltransferase (EC 2.3.1.35). Genes: argJ (EV664_111109, A0A4R6FFC1)
  L-glutamate + acetyl-CoA = N-acetyl-L-glutamate + CoA + H(+) [RHEA:24292]
  N(2)-acetyl-L-ornithine + L-glutamate = N-acetyl-L-glutamate + L-ornithine [RHEA:15349]
Step 2 of 4: acetylglutamate kinase (EC 2.7.2.8). Genes: argB (EV664_10780, A0A4R6FJM8)
  N-acetyl-L-glutamate + ATP = N-acetyl-L-glutamyl 5-phosphate + ADP [RHEA:14629]
Step 3 of 4: N-acetyl-gamma-glutamyl-phosphate reductase (EC 1.2.1.38). Genes: argC (EV664_101390, A0A4R6FXX2)
  N-acetyl-L-glutamate 5-semialdehyde + phosphate + NADP(+) = N-acetyl-L-glutamyl 5-phosphate + NADPH + H(+) [RHEA:21588]
Step 4 of 4: acetylornithine transaminase (EC 2.6.1.11). Genes: argD (EV664_103200, A0A4R6FUJ2)
  N(2)-acetyl-L-ornithine + 2-oxoglutarate = N-acetyl-L-glutamate 5-semialdehyde + L-glutamate [RHEA:18049]

Sub-pathway: carbamoyl phosphate from bicarbonate
Step 1 of 1: carbamoyl-phosphate synthase (glutamine-hydrolyzing) (EC 6.3.5.5). Genes: carA (EV664_101215, A0A4R6FXJ9)
  hydrogencarbonate + L-glutamine + 2 ATP + H2O = carbamoyl phosphate + L-glutamate + 2 ADP + phosphate + 2 H(+) [RHEA:18633]
  L-glutamine + H2O = L-glutamate + NH4(+) [RHEA:15889]
Step 1 of 1: carbamoyl-phosphate synthase (glutamine-hydrolyzing) (EC 6.3.5.5); carbamoyl-phosphate synthase (ammonia) (EC 6.3.4.16). Genes: carB (EV664_101217, A0A4R6FXG9)
  hydrogencarbonate + L-glutamine + 2 ATP + H2O = carbamoyl phosphate + L-glutamate + 2 ADP + phosphate + 2 H(+) [RHEA:18633]
  hydrogencarbonate + NH4(+) + 2 ATP = carbamoyl phosphate + 2 ADP + phosphate + 2 H(+) [RHEA:18029]

Sub-pathway: L-arginine from L-ornithine and carbamoyl phosphate
Step 2 of 3: argininosuccinate synthase (EC 6.3.4.5). Genes: argG (EV664_102184, A0A4V3BU17)
  L-citrulline + L-aspartate + ATP = 2-(N(omega)-L-arginino)succinate + AMP + diphosphate + H(+) [RHEA:10932]
Step 3 of 3: argininosuccinate lyase (EC 4.3.2.1). Genes: argH (EV664_11719, A0A4R6FB68)
  2-(N(omega)-L-arginino)succinate = fumarate + L-arginine [RHEA:24020]
